brassinosteroid biosynthesis I

Organism: Oryza nivara
Source: OnivaraCyc enzyme list, placed on PMN pathways by enzyme name (computationally predicted pathway/genome database)

Identifier: PWY-699
Synonyms: brassinosteroid biosynthesis - early and late C-6 oxidation pathways
Pathway class: Brassinosteroid Biosynthesis
Evidence in the reference record: experimental
References: PMID 11746219, 10982435, 11268216, 9865154, 14502988, 17138693

Summary (from the reference record of this pathway):
Brassinosteroids are steroidal hormones that regulate the growth and development of plants. Brassinosteroids are C27, C28 and C29 steroids depending on their C-24 alkyl substituents. More than 50 free, naturally occurring brassinosteroids have been identified in plants, of which brassinolide (BL) is the most biologically active C28, and together with its C28 congeners, is distributed widely in the plant kingdom [PMID 15012241]. The biosynthesis pathway of brassinolide was initially elucidated using cultured Catharanthus roseus cells. Extensive metabolic studies suggested parallel-branched brassinolide pathways, namely the early and late C-6 oxidation pathways [PMID 14502988]. It has proposed that the late C-6 oxidation pathway plays a predominant role in the light, whereas the early C-6 oxidation pathway is dominant in the dark [PMID 10982435]. Recent studies suggest that there is a crosstalk between these parallel pathways, implying that they are not totally autonomous. The operation of an early C-22 oxidation branch of the brassinosteroid biosynthetic pathway has also been demonstrated (see brassinosteroid biosynthesis II) [PMID 12376657]. Thus, brassinosteroid biosynthesis pathways are highly networked. The identification of Arabidopsis mutants defective in enzymes of the various branches of the brassinosteroids biosynthesis pathway has been instrumental in the elucidation of the many steps of the biosynthesis of those compounds. Those mutants often display a dwarf phenotype. Although the current evidence indicates that both the early and late C-6 oxidation pathways are common in the plant kingdom, as seen in plants such as rice, pea and zinnia [PMID 11161013, 12223591, 12445121], it appears that in tomato and tobacco the late C-6 oxidation pathway is predominant as endogenous brassinosteroids of these species comprise only members of this branch [PMID 11551544, 10631252, 9990098]. A putative brassinosteroid receptor has been described: BRI1 [PMID 11268216]. Although many of the genes encoding brassinosteroid biosynthetic enzymes have been cloned using brassinosteroid biosynthetic mutants, with the exception of the enzymes encoded by DWF4 and DET2, few have been expressed and purified.

Reaction steps:
1. campesterol => campest-4-en-3β-ol (EC 5.3.3.1; RXN-709)
   no enzyme is linked to this step in the database
2. campest-4-en-3β-ol + NAD+ => campest-4-en-3-one + NADH + H+ (EC 1.1.1.357; RXN-710)
   no enzyme is linked to this step in the database
3. H+ + campest-4-en-3-one + NADPH => (5α)-campestan-3-one + NADP+ (EC 1.3.1; RXN-711)
   no enzyme is linked to this step in the database
4. (5α)-campestan-3-one + a reduced two electron carrier => campestanol + an oxidized electron carrier (EC 1.1; RXN-712)
   no enzyme is linked to this step in the database
5. H+ + campestanol + dioxygen + NADPH => 6-deoxocathasterone + H2O + NADP+ (EC 1.14.13; RXN-773)
   enzyme: campestanol hydroxylase, encoded by ONIVA04G13750, ONIVA02G39360
6. 6-deoxocathasterone + dioxygen + a reduced two electron carrier => 6-deoxoteasterone + H2O + an oxidized electron carrier (EC 1.14.99; RXN-774)
   enzyme: 6-deoxocathasterone hydroxylase, encoded by ONIVA12G01820, ONIVA12G01960
7. 6-deoxoteasterone + an oxidized electron carrier => 3-dehydro-6-deoxoteasterone + a reduced two electron carrier (EC 1.1; RXN-775)
   no enzyme is linked to this step in the database
8. 3-dehydro-6-deoxoteasterone + a reduced two electron carrier => 6-deoxotyphasterol + an oxidized electron carrier (EC 1.1; RXN-776)
   no enzyme is linked to this step in the database
9. 6-deoxotyphasterol + dioxygen + a reduced [NADPH-hemoprotein reductase] => 6-deoxocastasterone + H2O + an oxidized [NADPH-hemoprotein reductase] (EC 1.14.14; RXN-777)
   enzyme: 6-deoxotyphasterol C-23 hydroxylase, encoded by ONIVA05G07190, ONIVA10G05690, ONIVA03G26540, ONIVA01G07210
10. 6-deoxocastasterone + dioxygen + NADPH + H+ => 6α-hydroxy-castasterone + H2O + NADP+ (EC 1.14.13; RXN-778)
   no enzyme is linked to this step in the database
11. 6α-hydroxy-castasterone + NADP+ => castasterone + NADPH + H+ (EC 1.1.1; RXN-779)
   no enzyme is linked to this step in the database
12. 6-deoxotyphasterol + dioxygen + NADPH + H+ => 6-hydroxytyphasterol + H2O + NADP+ (EC 1.14.13; RXN-4241)
   no enzyme is linked to this step in the database
   follows step 8
13. 6-hydroxytyphasterol + NADP+ => typhasterol + NADPH + H+ (EC 1.1.1; RXN-16171)
   no enzyme is linked to this step in the database
14. 3-dehydro-6-deoxoteasterone + dioxygen + NADPH + H+ => 3-dehydro-6-hydroxyteasterone + H2O + NADP+ (EC 1.14.13; RXN-11535)
   no enzyme is linked to this step in the database
   follows step 7
15. 3-dehydro-6-hydroxyteasterone + NADP+ => 3-dehydroteasterone + NADPH + H+ (EC 1.1.1; RXN-16173)
   no enzyme is linked to this step in the database
16. 6-deoxoteasterone + dioxygen + NADPH + H+ => 6-hydroxyteasterone + H2O + NADP+ (EC 1.14.13; RXN-11536)
   no enzyme is linked to this step in the database
   follows step 6
17. 6-hydroxyteasterone + NADP+ => teasterone + NADPH + H+ (EC 1.1.1; RXN-16172)
   no enzyme is linked to this step in the database
18. campestanol + dioxygen + a reduced two electron carrier => (6α)-hydroxycampestanol + H2O + an oxidized electron carrier (EC 1.14.99; RXN-713)
   no enzyme is linked to this step in the database
   follows step 4
19. (6α)-hydroxycampestanol + an oxidized electron carrier => 6-oxocampestanol + a reduced two electron carrier (RXN-714)
   no enzyme is linked to this step in the database
20. H+ + 6-oxocampestanol + dioxygen + NADPH => cathasterone + H2O + NADP+ (EC 1.14.13; RXN-715)
   enzyme: 6-oxocampestanol hydroxylase, encoded by ONIVA04G13750, ONIVA02G39360
21. cathasterone + dioxygen + a reduced two electron carrier => teasterone + H2O + an oxidized electron carrier (EC 1.14.99; RXN-716)
   enzyme: cathasterone hydroxylase, encoded by ONIVA12G01820, ONIVA12G01960
22. teasterone + an oxidized electron carrier => 3-dehydroteasterone + a reduced two electron carrier (RXN-717)
   no enzyme is linked to this step in the database
   follows step 17
23. 3-dehydroteasterone + a reduced two electron carrier => typhasterol + an oxidized electron carrier (RXN-718)
   no enzyme is linked to this step in the database
   follows step 15
24. typhasterol + dioxygen + a reduced two electron carrier => castasterone + H2O + an oxidized electron carrier (EC 1.14.99; RXN-719)
   enzyme: typhasterol C-23 hydroxylase, encoded by ONIVA05G07190, ONIVA10G05690, ONIVA01G07210
   follows step 13
25. H+ + castasterone + NADPH + dioxygen => brassinolide + NADP+ + H2O (EC 1.14.13; RXN-720)
   no enzyme is linked to this step in the database
   follows step 11

Genes (8): ONIVA04G13750, ONIVA02G39360, ONIVA12G01820, ONIVA12G01960, ONIVA05G07190, ONIVA10G05690, ONIVA03G26540, ONIVA01G07210
